Transport, extracellular in Desulfotomaculum nigrificans CO 1 SRB
Subsystem of EMBL GEMs Desulfotomaculum nigrificans CO 1 SRB, a genome-scale metabolic model of Desulfotomaculum nigrificans CO 1 SRB. It holds 33 reactions and 23 genes.
The model file names no subsystems; reactions are grouped by the subsystem or pathway that their identifiers have in BiGG, VMH, KEGG or MetaCyc, so a group may be only a fragment of its pathway.

1. 4 aminobutyrate reversible transport in via proton symport (ABUTt2r)
   4-Aminobutanoate [extracellular space] + H+ [extracellular space] <-> 4-Aminobutanoate [cytosol] + H+ [cytosol]
   Genes: WP_013809885.1

2. Acetoacetate transport via proton symport (ACACt2)
   Acetoacetate [extracellular space] + H+ [extracellular space] <-> Acetoacetate [cytosol] + H+ [cytosol]

3. Acetaldehyde reversible transport (ACALDt)
   Acetaldehyde [extracellular space] <-> Acetaldehyde [cytosol]
   Genes: none (spontaneous)

4. L alanine reversible transport via proton symport (ALAt2r)
   L-Alanine [extracellular space] + H+ [extracellular space] <-> L-Alanine [cytosol] + H+ [cytosol]
   Genes: WP_013810741.1 or WP_013810894.1

5. Alanine-Sodium symporter (ALAt4)
   L-Alanine [extracellular space] + Sodium [extracellular space] -> L-Alanine [cytosol] + Sodium [cytosol]
   Genes: WP_003541706.1 or WP_013810741.1

6. L arganine reversible transport via proton symport (ARGt2r)
   L-Arginine [extracellular space] + H+ [extracellular space] -> L-Arginine [cytosol] + H+ [cytosol]
   Genes: WP_003540167.1 or WP_013810756.1

7. Benzoate transport (diffusion) (BZt)
   Benzoate [extracellular space] <-> Benzoate [cytosol]
   Genes: none (spontaneous)

8. Lysine/Cadaverine antiporter (CADVt)
   1,5-Diaminopentane [cytosol] + H+ [extracellular space] + L-Lysine [extracellular space] -> H+ [cytosol] + L-Lysine [cytosol] + 1,5-Diaminopentane [extracellular space]

9. Choline transport via proton symport (CHLt2)
   Choline [extracellular space] + H+ [extracellular space] <-> Choline [cytosol] + H+ [cytosol]

10. Citrate transport via succinate antiport (CITt7)
   Succinate [cytosol] + Citrate [extracellular space] -> Citrate [cytosol] + Succinate [extracellular space]

11. CO2 transporter via diffusion (CO2t)
   CO2 [extracellular space] <-> CO2 [cytosol]
   Genes: none (spontaneous)

12. D lactate transport via proton symport (D_LACt2)
   H+ [extracellular space] + D-Lactate [extracellular space] <-> H+ [cytosol] + D-Lactate [cytosol]
   Genes: WP_013810263.1

13. Deoxyribose transport via ABC system (DRIBabc)
   ATP [cytosol] + H2O [cytosol] + Deoxyribose [extracellular space] -> ADP [cytosol] + H+ [cytosol] + Phosphate [cytosol] + Deoxyribose [cytosol]
   Genes: WP_003542238.1 and WP_003542241.1 and WP_013810440.1 and WP_013810441.1

14. Glyceraldehyde facilitated diffusion (GLYALDt)
   D-Glyceraldehyde [extracellular space] <-> D-Glyceraldehyde [cytosol]
   Genes: WP_003540635.1

15. Glycolate transport via proton symport, reversible (GLYCLTt2r)
   Glycolate [extracellular space] + H+ [extracellular space] <-> Glycolate [cytosol] + H+ [cytosol]
   Genes: WP_013810263.1

16. Glycerol transport via channel (GLYCt)
   Glycerol [cytosol] <-> Glycerol [extracellular space]
   Genes: WP_003540635.1

17. Glycine reversible transport via proton symport (GLYt2r)
   Glycine [extracellular space] + H+ [extracellular space] <-> Glycine [cytosol] + H+ [cytosol]
   Genes: WP_013810741.1

18. H2O transport via diffusion (H2Ot)
   H2O [extracellular space] <-> H2O [cytosol]
   Genes: none (spontaneous)

19. H2St
   Hydrogen sulfide [extracellular space] <-> Hydrogen sulfide [cytosol]
   Genes: none (spontaneous)

20. Potassium reversible transport  via proton symport (Kt2r)
   H+ [extracellular space] + Potassium [extracellular space] -> H+ [cytosol] + Potassium [cytosol]
   Genes: WP_003541742.1 or WP_003544566.1 or (WP_003541742.1 and WP_013810056.1)

21. L lactate reversible transport via proton symport (L_LACt2r)
   H+ [extracellular space] + L-Lactate [extracellular space] <-> H+ [cytosol] + L-Lactate [cytosol]
   Genes: WP_013810263.1

22. Sodium proton antiporter  HNA is 11 (NAt3_1)
   Sodium [cytosol] + H+ [extracellular space] -> H+ [cytosol] + Sodium [extracellular space]
   Genes: WP_013809956.1

23. Ammonia reversible transport (NH4t)
   Ammonium [extracellular space] <-> Ammonium [cytosol]
   Genes: WP_013809672.1 (can also be spontaneous)

24. O2 transport  diffusion (O2t)
   O2 [extracellular space] <-> O2 [cytosol]
   Genes: none (spontaneous)

25. Phosphate reversible transport via symport (PIt2r)
   H+ [extracellular space] + Phosphate [extracellular space] <-> H+ [cytosol] + Phosphate [cytosol]
   Genes: WP_003543092.1

26. Pantothenate reversible transport via proton symport (PNTOt2)
   H+ [extracellular space] + (R)-Pantothenate [extracellular space] <-> H+ [cytosol] + (R)-Pantothenate [cytosol]
   Genes: WP_013809662.1

27. Pantothenate sodium symporter (PNTOt4)
   Sodium [extracellular space] + (R)-Pantothenate [extracellular space] <-> Sodium [cytosol] + (R)-Pantothenate [cytosol]
   Genes: WP_013810885.1

28. L proline reversible transport via proton symport (PROt2r)
   H+ [extracellular space] + L-Proline [extracellular space] <-> H+ [cytosol] + L-Proline [cytosol]
   Genes: WP_013810566.1 or WP_013810885.1

29. Putrescine/ornithine antiporter (PTRCORNt7)
   Ornithine [cytosol] + Putrescine [extracellular space] <-> Putrescine [cytosol] + Ornithine [extracellular space]
   Genes: WP_013810648.1

30. Spermidine transport out via proton antiport (SPMDt3)
   Spermidine [cytosol] + H+ [extracellular space] -> H+ [cytosol] + Spermidine [extracellular space]
   Genes: WP_013810307.1

31. Thiamine transport in via proton symport (THMt2)
   H+ [extracellular space] + Thiamin [extracellular space] -> H+ [cytosol] + Thiamin [cytosol]

32. Urea transport via facilitate diffusion (UREAt)
   Urea [extracellular space] <-> Urea [cytosol]
   Genes: WP_003540635.1

33. Xanthosine transport in via proton symport (XTSNt2)
   H+ [extracellular space] + Xanthosine [extracellular space] <-> H+ [cytosol] + Xanthosine [cytosol]

Genes: WP_013809885.1, WP_013810741.1, WP_013810894.1, WP_003541706.1, WP_003540167.1, WP_013810756.1, WP_013810263.1, WP_003542238.1, WP_003542241.1, WP_013810440.1, WP_013810441.1, WP_003540635.1, WP_003541742.1, WP_003544566.1, WP_013810056.1, WP_013809956.1, WP_013809672.1, WP_003543092.1, WP_013809662.1, WP_013810885.1, WP_013810566.1, WP_013810648.1, WP_013810307.1